Organism: Streptococcus uberis 0140J. Proteins placed by automatic annotation (unreviewed entries).

Sub-pathway: D-glyceraldehyde 3-phosphate and beta-D-fructose 6-phosphate from D-ribose 5-phosphate and D-xylulose 5-phosphate (non-oxidative stage)
Step 2 of 3: transaldolase (EC 2.2.1.2). Genes: tal2 (SUB0290, B9DTG5), tal1 (SUB1428, B9DV85)
  D-sedoheptulose 7-phosphate + D-glyceraldehyde 3-phosphate = D-erythrose 4-phosphate + beta-D-fructose 6-phosphate [RHEA:17053]

Pathway: pentose phosphate pathway (carbohydrate degradation) in Streptococcus uberis 0140J.
